A KEGG organism pathway
Organism: Agrobacterium tumefaciens H13-3 (Prokaryotes > Bacteria > Alphaproteobacteria > Agrobacterium)
Genes are placed on KEGG's reference pathway by orthology. The organism may not use every step.

Reactions:
- trans-Cinnamate => cis-3-(3-Carboxyethenyl)-3,5-cyclohexadiene-1,2-diol. trans-Cinnamate + Oxygen + NADH + H+ <=> cis-3-(3-Carboxyethenyl)-3,5-cyclohexadiene-1,2-diol + NAD+ (R06783, EC 1.14.12.19). Catalysed by 3-phenylpropionate/trans-cinnamate dioxygenase ferredoxin reductase component: AGROH133_05000.
- 5-Carboxy-2-pentenoyl-CoA => (3S)-3-Hydroxyadipyl-CoA. 5-Carboxy-2-pentenoyl-CoA + H2O <=> (3S)-3-Hydroxyadipyl-CoA (R06942, EC 4.2.1.17). Catalysed by enoyl-CoA hydratase: fadB (AGROH133_03485).
- (3S)-3-Hydroxyadipyl-CoA => 3-Oxoadipyl-CoA. (3S)-3-Hydroxyadipyl-CoA + NAD+ <=> 3-Oxoadipyl-CoA + NADH + H+ (R06941, EC 1.1.1.157). Catalysed by 3-hydroxybutyryl-CoA dehydrogenase: AGROH133_11906.
- Phenylpropanoate => cis-3-(Carboxy-ethyl)-3,5-cyclo-hexadiene-1,2-diol. Phenylpropanoate + Oxygen + NADH + H+ <=> cis-3-(Carboxy-ethyl)-3,5-cyclo-hexadiene-1,2-diol + NAD+ (R06782, EC 1.14.12.19). Catalysed by 3-phenylpropionate/trans-cinnamate dioxygenase ferredoxin reductase component: AGROH133_05000.
- Phenylpyruvate <=> L-Phenylalanine. L-Phenylalanine + 2-Oxoglutarate <=> Phenylpyruvate + L-Glutamate (R00694, EC 2.6.1.1, 2.6.1.9). Catalysed by aspartate aminotransferase: aatA (AGROH133_07677), AGROH133_12512; histidinol-phosphate aminotransferase: hisC (AGROH133_04997), hisC (AGROH133_08660), AGROH133_11937.
- D-Phenylalanine => Phenylpyruvate. D-Phenylalanine + H2O + Quinone <=> Phenylpyruvate + Ammonia + Hydroquinone (R01374, EC 1.4.5.1). Catalysed by D-amino-acid dehydrogenase: AGROH133_11118, AGROH133_11320.
- D-Phenylalanine <=> Phenylpyruvate. D-Phenylalanine + 2-Oxoglutarate <=> Phenylpyruvate + D-Glutamate (R01582, EC 2.6.1.21). Catalysed by D-alanine transaminase: dat (AGROH133_08522).
- 2-Phenylacetamide => Phenylacetic acid. 2-Phenylacetamide + H2O <=> Phenylacetic acid + Ammonia (R02540, EC 3.5.1.4). Catalysed by amidase: AGROH133_14248.
- L-Phenylalanine => N-Acetyl-L-phenylalanine. Acetyl-CoA + L-Phenylalanine <=> CoA + N-Acetyl-L-phenylalanine (R00693, EC 2.3.1.53). Catalysed by L-phenylalanine/L-methionine N-acetyltransferase: AGROH133_07394.
- L-Phenylalanine => 2-Phenylacetamide. L-Phenylalanine + Oxygen <=> 2-Phenylacetamide + CO2 (R00698, EC 1.11.1.21). Catalysed by catalase-peroxidase: AGROH133_09724.

Name of this pathway: Phenylalanine metabolism - Agrobacterium tumefaciens H13-3
KEGG pathway agr00360
Class: Metabolism > Amino acid metabolism
